NAD Metabolism in Photobacterium galatheae S2753
Subsystem of EMBL GEMs Photobacterium galatheae S2753, a genome-scale metabolic model of Photobacterium galatheae S2753. It holds 4 reactions and 1 gene.
The model file names no subsystems; reactions are grouped by the subsystem or pathway that their identifiers have in BiGG, VMH, KEGG or MetaCyc, so a group may be only a fragment of its pathway.

1. Nicotinate-mononucleotide adenylyltransferase (NADS2), EC 6.3.5.1
   ATP + Deamino-NAD+ + L-Glutamine + H2O → AMP + L-Glutamate + H+ + Nicotinamide adenine dinucleotide + Diphosphate  (cytosol)

2. Nicotinamide ribonucleotide phosphohydrolase (NMNHYD), EC 3.1.3.5
   H2O + NMN → Phosphate + N Ribosylnicotinamide C11H15N2O5  (cytosol)
   Genes: WP_036748819.1

3. Nucleotide phosphatase (NP1), EC 2.4.2.1
   H+ + Nicotinate + Alpha-D-Ribose 1-phosphate → Phosphate + Nicotinate D-ribonucleoside  (cytosol)

4. Nicotinate D-ribonucleotide synthase (ATP) (NICRNS), EC 2.7.1.173
   ATP + Nicotinate D-ribonucleoside → ADP + H+ + Nicotinate D-ribonucleotide  (cytosol)
   Genes: WP_036748819.1